Thiamine metabolism in [Clostridium] bolteae (metagenomic species pangenome msp_0009)
Subsystem of Gut microbiome atlas model msp_0009, a genome-scale metabolic model of [Clostridium] bolteae (metagenomic species pangenome msp_0009). It holds 11 reactions.
The model file names no subsystems; reactions are grouped by the subsystem or pathway that their identifiers have in BiGG, VMH, KEGG or MetaCyc, so a group may be only a fragment of its pathway.

- ATP + Toxopyrimidine -> ADP + 4-Amino-5-phosphomethyl-2-methylpyrimidine in the cytosol. ATP:4-amino-5-hydroxymethyl-2-methylpyrimidine 5-phosphotransferase (EC 2.7.1.49), no gene assigned.
- ATP + 4-Amino-5-phosphomethyl-2-methylpyrimidine <-> ADP + 4-Amino-2-methyl-5-diphosphomethylpyrimidine in the cytosol. ATP:4-amino-2-methyl-5-phosphomethylpyrimidine phosphotransferase (EC 2.7.4.7), no gene assigned.
- H+ + 4-Methyl-5--2-phosphoethyl-thiazole + 4-Amino-2-methyl-5-diphosphomethylpyrimidine <-> PPi + Thiamine phosphate in the cytosol. 2-Methyl-4-amino-5-hydroxymethylpyrimidine-diphosphate:4-methyl-5- (EC 2.5.1.3), no gene assigned.
- ATP + Thiamine phosphate <-> ADP + TPP in the cytosol. ATP:thiamin-phosphate phosphotransferase (EC 2.7.4.16), no gene assigned.
- H2O + TPP -> Phosphate + H+ + Thiamine phosphate in the cytosol. Thiamin diphosphate phosphohydrolase (EC 3.6.1.15), no gene assigned.
- H2O + Thiamine phosphate -> Phosphate + H+ + Thiamin in the cytosol. thiamin phosphatase, extracellular (EC 3.1.3.-, 3.1.3.2), no gene assigned.
- ATP + Thiamin -> AMP + TPP in the cytosol. ATP:thiamin pyrophosphotransferase (EC 2.7.6.2), no gene assigned.
- ATP + TPP <-> ADP + Thiamin triphosphate in the cytosol. ATP:thiamin pyrophosphotransferase (EC 2.7.4.15, 2.7.6.2), no gene assigned.
- ATP + 4-Methyl-5--2-hydroxyethyl-thiazole -> ADP + 4-Methyl-5--2-phosphoethyl-thiazole in the cytosol. ATP:4-methyl-5-(2-hydroxyethyl)-thiazole 2-phosphotransferase (EC 2.7.1.50), no gene assigned.
- Pyruvate + H+ + Glyceraldehyde3-phosphate -> CO2 + 1-deoxy-D-xylulose5-phosphate in the cytosol. 1-Deoxy-D-xylulose-5-phosphate pyruvate-lyase (carboxylating) (EC 2.2.1.7), no gene assigned.
- L-Cysteine + C15811 <-> L-Alanine + C15812 in the cytosol. L-cysteine:[ThiI] sulfurtransferase (EC 2.8.1.7), no gene assigned.